Folate biosynthesis - Jeotgalibaca porci
KEGG pathway jpo00790
Organism: Jeotgalibaca porci (Prokaryotes > Bacteria > Bacilli > Jeotgalibaca)
Genes are placed on KEGG's reference pathway by orthology. The organism may not use every step.
Class: Metabolism > Metabolism of cofactors and vitamins

Reactions:
- Dihydropteroate => Dihydrofolate. ATP + Dihydropteroate + L-Glutamate <=> ADP + Orthophosphate + Dihydrofolate (R02237, EC 6.3.2.12, 6.3.2.17). Catalysed by dihydrofolate synthase / folylpolyglutamate synthase: G7058_02620.
- Dihydrofolate <=> Tetrahydrofolate. Tetrahydrofolate + NAD+ <=> Dihydrofolate + NADH + H+ (R00936, EC 1.5.1.3). Catalysed by dihydrofolate reductase: G7058_01115; dihydrofolate reductase (trimethoprim resistance protein): G7058_00790.
- Dihydrofolate <=> Tetrahydrofolate. Tetrahydrofolate + NADP+ <=> Dihydrofolate + NADPH + H+ (R00939, EC 1.5.1.3). Catalysed by dihydrofolate reductase: G7058_01115; dihydrofolate reductase (trimethoprim resistance protein): G7058_00790.
- Dihydrofolate <=> Folate. Dihydrofolate + NAD+ <=> Folate + NADH + H+ (R02235, EC 1.5.1.3). Catalysed by dihydrofolate reductase: G7058_01115; dihydrofolate reductase (trimethoprim resistance protein): G7058_00790.
- Folate => Tetrahydrofolate. Tetrahydrofolate + 2 NAD+ <=> Folate + 2 NADH + 2 H+ (R00937, EC 1.5.1.3). Catalysed by dihydrofolate reductase: G7058_01115; dihydrofolate reductase (trimethoprim resistance protein): G7058_00790.
- Tetrahydrofolate <=> THF-L-glutamate. ATP + Tetrahydrofolate + L-Glutamate <=> ADP + Orthophosphate + THF-L-glutamate (R00942, EC 6.3.2.17). Catalysed by dihydrofolate synthase / folylpolyglutamate synthase: G7058_02620.
- Folate => Tetrahydrofolate. Tetrahydrofolate + 2 NADP+ <=> Folate + 2 NADPH + 2 H+ (R00940, EC 1.5.1.3). Catalysed by dihydrofolate reductase: G7058_01115; dihydrofolate reductase (trimethoprim resistance protein): G7058_00790.
- Dihydrofolate <=> Folate. Dihydrofolate + NADP+ <=> Folate + NADPH + H+ (R02236, EC 1.5.1.3). Catalysed by dihydrofolate reductase: G7058_01115; dihydrofolate reductase (trimethoprim resistance protein): G7058_00790.
- 7,8-Dihydrobiopterin => Tetrahydrobiopterin. Tetrahydrobiopterin + NADP+ <=> 7,8-Dihydrobiopterin + NADPH + H+ (R11765, EC 1.5.1.3). Catalysed by dihydrofolate reductase: G7058_01115.
- THF-polyglutamate <=> THF-polyglutamate. ATP + THF-polyglutamate(n) + L-Glutamate <=> ADP + Orthophosphate + THF-polyglutamate(n+1) (R04241, EC 6.3.2.17). Catalysed by dihydrofolate synthase / folylpolyglutamate synthase: G7058_02620.

Compounds on the reference map, across all species:
GTP; Tetrahydrofolate; 5-Phospho-alpha-D-ribose 1-diphosphate; 4-Hydroxybenzoate; Chorismate; Glycolaldehyde; Dihydrobiopterin; Tetrahydrobiopterin; Dihydrofolate; Folate; 4-Aminobenzoate; Sepiapterin; Dihydropteroate; 5,6,7,8-Tetrahydromethanopterin; 6-(Hydroxymethyl)-7,8-dihydropterin; 2,5-Diamino-6-(5-phospho-D-ribosylamino)pyrimidin-4(3H)-one; Pyrimidodiazepine; 7,8-Dihydrobiopterin; THF-polyglutamate; 6-Pyruvoyltetrahydropterin; 6-Lactoyl-5,6,7,8-tetrahydropterin; 6-Hydroxymethyl-7,8-dihydropterin diphosphate; 7,8-Dihydroneopterin; 7,8-Dihydroneopterin 3'-triphosphate; Formamidopyrimidine nucleoside triphosphate; 2,5-Diaminopyrimidine nucleoside triphosphate; Molybdopterin; Dihydroneopterin phosphate; Neopterin; 7,8-Dihydromethanopterin; 2,5-Diamino-6-(5'-triphosphoryl-3',4'-trihydroxy-2'-oxopentyl)-amino-4-oxopyrimidine; Biopterin; THF-L-glutamate; 4-Amino-4-deoxychorismate; 4a-Hydroxytetrahydrobiopterin; 7-Cyano-7-carbaguanine; 7-Aminomethyl-7-carbaguanine; Molybdoenzyme molybdenum cofactor; Precursor Z; Tetrahydrosarcinapterin; Adenylated molybdopterin; Guanylyl molybdenum cofactor; 6-Carboxy-5,6,7,8-tetrahydropterin; 7-Carboxy-7-carbaguanine; L-threo-Tetrahydrobiopterin; 4-(beta-D-Ribofuranosyl)aniline 5'-phosphate; N-[(7,8-Dihydropterin-6-yl)methyl]-4-(beta-D-ribofuranosyl)aniline 5'-phosphate; 7,8-Dihydroneopterin 2'-phosphate; 7,8-Dihydroneopterin 2',3'-cyclic phosphate; 5,6,7,8-Tetrahydromonapterin; 7,8-Dihydromonapterin; 7,8-Dihydroxanthopterin; 7,8-Dihydromonapterin 3'-triphosphate; 4-(beta-D-Ribofuranosyl)phenol 5'-phosphate; (8S)-3',8-Cyclo-7,8-dihydroguanosine 5'-triphosphate; Cytidylyl molybdenum cofactor; Thio-molybdenum cofactor; 6-(1'-Hydroxy-2'-oxopropyl)-tetrahydropterin

Related pathways:
- Purine metabolism; Benzoate degradation; Phenylalanine, tyrosine and tryptophan biosynthesis; One carbon pool by folate; Methane metabolism
